Gut microbiome atlas model msp_0932: Reactions with no subsystem (part 1 of 2)
Organism: unclassified Oscillospiraceae (metagenomic species pangenome msp_0932)
372 reactions.

reaction | equation | compartment | EC | gene rule | PMID
Ferrocytochrome-c:hydrogen-peroxide oxidoreductase | H2O2 + 2 H+ + 2 Cytochrome c2+ => 2 H2O + 2 Cytochrome c3+ | cytosol | 1.11.1.5 | - | -
Raffinose:raffinose alpha-D-galactosyltransferase | 2 Melitose <=> Sucrose + 1F-alpha-D-Galactosylraffinose | cytosol | 2.4.1.166 | - | -
Triphosphate phosphohydrolase | Phosphate + PPi => H2O + Triphosphate | cytosol | 3.6.1.25, 3.6.1.1 | - | -
ATP:polyphosphate phosphotransferase | ADP + H+ + Triphosphate => ATP + PPi | cytosol | 2.7.4.1 | - | -
Adenosine 3',5'-bisphosphate 3'(2')-phosphohydrolase | H2O + Adenosine 3-5-bisphosphate => Phosphate + AMP + H+ | cytosol | 3.1.3.7 | - | -
S-Adenosyl-L-homocysteine aminohydrolase | NH3 + S-Inosyl-L-homocysteine => H2O + S-Adenosyl-homocysteine + H+ | cytosol | 3.5.4.28 | - | -
S-Adenosyl-L-methionine:uroporphyrin-III C-methyltransferase | 2 S-Adenosyl-L-methionine + 2 H+ + Uroporphyrin III <=> 2 S-Adenosyl-homocysteine + Sirohydrochlorin | cytosol | 2.1.1.107 | - | -
uroporphyrinogen methyltransferase | 2 S-Adenosyl-L-methionine + UroporphyrinogenIII <=> 2 S-Adenosyl-homocysteine + 4 H+ + Sirohydrochlorin | cytosol | 2.1.1.107 | - | -
S-adenosyl-L-methionine:dTDP-3-amino-3,4,6-trideoxy-D-glucoseN-methyltransferase (dTDP-D-desosamine-forming) | 2 S-Adenosyl-L-methionine + dTDP-3-amino-3,4,6-trideoxy-D-glucose <=> 2 S-Adenosyl-homocysteine + dTDP-alpha-D-desosamine | cytosol | 2.1.1.- | - | -
sirohydrochlorin ferrochelatase | Fe2+ + Sirohydrochlorin <=> 2 H+ + Siroheme | cytosol | - | - | -
Biomass_Bacteria | 54.613 H2O + 59.98 ATP + 0.001787 NAD + 4.5e-05 NADH + 0.000335 NADPH + 0.000112 NADP + 0.000168 CoA + 0.01128 NH3 + 0.000223 FAD + 0.000223 Pyridoxal phosphate + 0.000223 S-Adenosyl-L-methionine + 0.000279 Acetyl-CoA + 0.2557 L-Glutamate + 0.000223 Heme + 0.003008 Mn2+ + 0.5953 Glycine + 0.003008 Zn2+ + 0.4991 L-Alanine + 0.2091 GTP + 0.3334 L-Lysine + 0.2342 L-Aspartate + 0.000223 GSH + 0.00376 Sulfate + 0.2874 L-Arginine + 0.1298 CTP + 0.2557 L-Glutamine + 0.2097 L-Serine + 0.000223 TPP + 0.003008 Cu2+ + 0.1493 L-Methionine + 0.1401 UTP + 0.004512 Ca2+ + 0.05523 L-Tryptophan + 0.18 L-Phenylalanine + 0.134 L-Tyrosine + 3.1e-05 Malonyl-CoA + 9.8e-05 Succinyl-CoA + 0.08899 L-Cysteine + 0.000223 Tetrahydrofolate + 0.004512 Cl- + 0.4378 L-Leucine + 0.02481 dATP + 0.03327 Putrescine + 0.0921 L-Histidine + 0.000223 5-10-Methylenetetrahydrofolate + 0.2148 L-Proline + 0.2342 L-Asparagine + 0.003008 Co2+ + 0.4119 L-Valine + 0.2465 L-Threonine + 0.000223 10-Formyltetrahydrofolate + 0.000223 Chorismate + 0.000223 Riboflavin + 0.02561 dGTP + 0.007519 Mg + 0.006744 Spermidine + 0.2823 L-Isoleucine + 0.000223 5-Methyltetrahydrofolate + 0.02561 dCTP + 0.02481 TTP + 0.000223 Siroheme + 5.5e-05 Bactoprenyl diphosphate + 0.006767 Fe2+ + 0.006767 fe3 + 0.001345 two linked disacharide tripeptide murein units (uncrosslinked, middle of chain) + 0.000605 two disacharide linked murein units, tripeptide crosslinked tetrapeptide (A2pm->D-ala) (middle of chain) + 0.005381 two linked disacharide tetrapeptide murein units (uncrosslinked, middle of chain) + 0.005448 two disacharide linked murein units, tetrapeptide corsslinked tetrapeptide (A2pm->D-ala) (middle of chain) + 0.000673 three disacharide linked murein units (tetrapeptide crosslinked tetrapeptide (A2pm->D-ala) & tetrapeptide corsslinked tetrapeptide (A2pm->D-ala)) (middle of chain) => 59.81 ADP + 58.8062 Phosphate + 0.7498 PPi + 59.81 H+ + Biomass | cytosol | - | - | -
2,3-Diaminopropionate ammonia-lyase | H2O + H+ + 2,3-Diaminopropionate => 2 NH3 + Pyruvate | cytosol | 4.3.1.15 | - | -
pyruvate:[dihydrolipoyllysine-residue | Pyruvate + H+ + Lipoamide => CO2 + S-Acetyldihydrolipoamide | cytosol | 1.2.4.1 | - | -
(2S)-2-{[1-(R)-carboxyethyl]amino}pentanoate dehydrogenase (NAD+, | NADH + Pyruvate + H+ + L-Norvaline => H2O + NAD + (2S)-2-{[1-(R)-Carboxyethyl]amino}pentanoate | cytosol | 1.5.1.28 | - | -
rxn05938 | CoA + Pyruvate + Oxidizedferredoxin => CO2 + Acetyl-CoA + H+ + Reducedferredoxin | cytosol | 1.2.7.1 | - | -
Acetyl-CoA:chloramphenicol O3-acetyltransferase | Acetyl-CoA + Chloramphenicol => CoA + Chloramphenicol 3-acetate | cytosol | 2.3.1.28 | - | -
Acyl-CoA:acetate CoA-transferase | Acetate + Acyl-CoA <=> Acetyl-CoA + Alkanate | cytosol | 2.8.3.8 | - | -
Acetyl-CoA:heparan-alpha-D-glucosaminide N-acetyltransferase | Acetyl-CoA + Heparan sulfate alpha-D-glucosaminide <=> CoA + Heparan sulfate N-acetyl-alpha-D-glucosaminide | cytosol | 2.3.1.78 | - | -
Acetyl-CoA:hexanoate-CoA transferase | Acetyl-CoA + Hexanoate <=> Acetate + Hexanoyl-CoA | cytosol | 2.8.3.8 | - | -
O-Acetylhomoserine succinate-lyase (adding cysteine) | Selenocysteine + O-Acetylhomoserine <=> Acetate + H+ + Selenocystathionine | cytosol | 2.5.1.48 | - | -
Selenocystathionine Lysteine-lyase (deaminating) | H2O + Selenocystathionine <=> NH3 + 2-Oxobutyrate + Selenocysteine | cytosol | 4.4.1.1 | - | -
2-oxobutanoate:ferredoxin 2-oxidoreductase (CoA-propionylating) | CoA + 2-Oxobutyrate + Oxidizedferredoxin <=> CO2 + H+ + Propionyl-CoA + Reducedferredoxin | cytosol | 1.2.7.1, 1.2.7.2 | - | -
L-Glutamate:ferredoxin oxidoreductase (transaminating) | 2 L-Glutamate + Oxidizedferredoxin <=> 2-Oxoglutarate + L-Glutamine + 2 H+ + Reducedferredoxin | cytosol | 1.4.7.1 | - | -
4-Hydroxy-L-glutamate:2-oxoglutarate aminotransferase | 2-Oxoglutarate + 4-Hydroxy-L-glutamate <=> L-Glutamate + 4-Hydroxy-2-oxoglutarate | cytosol | 2.6.1.23, 2.6.1.1 | - | -
10-Formyltetrahydrofolate:L-glutamate ligase (ADP-forming) | ATP + L-Glutamate + 10-Formyltetrahydrofolate => ADP + Phosphate + H+ + 10-Formyl-THF-L-glutamate | cytosol | 6.3.2.12, 6.3.2.17 | - | -
10-Formyltetrahydrofolyl L-glutamate:L-glutamate gamma-ligase | ATP + L-Glutamate + 10-Formyl-THF-L-glutamate => ADP + Phosphate + H+ + 10-Formyl-THF-polyglutamate | cytosol | 6.3.2.17 | - | -
Oxalosuccinate:NADP+ oxidoreductase (decarboxylating) | NADPH + CO2 + 2-Oxoglutarate => NADP + 2 H+ + Oxalosuccinate | cytosol | 1.1.1.42 | - | -
2-oxoglutarate synthase (rev) | CO2 + H+ + Succinyl-CoA + Reducedferredoxin <=> CoA + 2-Oxoglutarate + Oxidizedferredoxin | cytosol | 1.2.7.3 | - | -
rxn11732 | NADH + 2-Oxoglutarate + H+ => NAD + 2-Hydroxyglutarate | cytosol | 1.1.1.95 | - | -
Reduced ferredoxin:H+ oxidoreductase | 2 Oxidizedferredoxin + H2 => 2 H+ + 2 Reducedferredoxin | cytosol | 1.12.7.2 | - | -
Ferredoxin:NADP+ oxidoreductase | NADP + H+ + Reducedferredoxin <=> NADPH + Oxidizedferredoxin | cytosol | 1.18.1.2 | - | -
3-(indol-3-yl)pyruvate:ferredoxin oxidoreductase | CO2 + H+ + S-2-(Indol-3-yl)acetyl-CoA + Reducedferredoxin => CoA + Indolepyruvate + Oxidizedferredoxin | cytosol | 1.2.7.8 | - | -
L-Serine hydro-lyase (adding homocysteine) | H2O + Selenocystathionine => L-Serine + Selenohomocysteine | cytosol | 4.2.1.22 | - | -
L-Serine hydro-lyase (adding homocysteine) | L-Serine + Homocysteine => H2O + Cystathionine | cytosol | 4.2.1.22 | - | -
O-Succinyl-L-homoserine succinate-lyase (adding cysteine) | Succinate + Cystathionine <=> L-Cysteine + O-Succinyl-L-homoserine | cytosol | 2.5.1.48, 4.2.99.9 | - | -
thiazole phosphate synthesis (xylulose 5-phosphate), yeast-specific | Glycine + H+ + L-Cysteine + D-Xylulose5-phosphate + O-Acetyl-L-homoserine => 3 H2O + CO2 + NH3 + Pyruvate + Acetate + GABA + 4-Methyl-5--2-phosphoethyl-thiazole | cytosol | - | - | -
Phosphoenolpyruvate:protein-L-histidine N-pros-phosphotransferase | Pyruvate + H+ + Protein N-pros-phosphohistidine => Phosphoenolpyruvate + Protein histidine | cytosol | 2.7.3.9 | - | -
UTP:pyruvate O2-phosphotransferase | UDP + Phosphoenolpyruvate => Pyruvate + UTP | cytosol | 2.7.1.40 | - | -
PDH2 | CoA + Pyruvate + FMN + H+ => CO2 + Acetyl-CoA + FMNH2 | cytosol | 1.2.7.1 | - | -
acetyl-CoA:phosphinothricin N-acetyltransferase | Acetyl-CoA + Phosphinothricin <=> CoA + N-Acetylphinothricin | cytosol | 2.3.1.183 | - | -
TMDSf | 5-10-Methylenetetrahydrofolate + dUMP + FMNH2 <=> FMN + Tetrahydrofolate + dTMP | cytosol | 2.1.1.45 | - | -
5,6,7,8-Tetrahydrofolate:NAD+ oxidoreductase | NAD + Tetrahydrofolate => NADH + 3 H+ + Folate | cytosol | 1.5.1.3 | - | -
5,6,7,8-Tetrahydrofolate:NADP+ oxidoreductase | NADP + Tetrahydrofolate => NADPH + 3 H+ + Folate | cytosol | 1.5.1.3 | - | -
glycine-cleavage system (lipoamide) irreversible, mitochondrial | Tetrahydrofolate + S-aminomethyldihydrolipoamide <=> NH3 + 5-10-Methylenetetrahydrofolate + Dihydrolipoamide | cytosol | 2.1.2.10 | - | -
5,10-Methylenetetrahydrofolate:tRNA-UpsiC | 5-10-Methylenetetrahydrofolate + FADH2 + tRNA UpsiC => FAD + Tetrahydrofolate + tRNA TpsiC | cytosol | 2.1.1.74 | - | -
Dihydrolipoamide:NAD+ oxidoreductase | NAD + Dihydrolipoamide <=> NADH + H+ + Lipoamide | cytosol | 1.8.1.4 | - | -
glycine-cleavage complex (lipoamide), mitochondrial | Glycine + H+ + Lipoamide <=> CO2 + S-aminomethyldihydrolipoamide | cytosol | 1.4.4.2 | - | -
rxn90005 | Pyruvate + TTP <=> Phosphoenolpyruvate + dTDP | cytosol | 2.7.1.40 | - | -
UTP:D-fructose-6-phosphate 1-phosphotransferase | UTP + D-fructose-6-phosphate => UDP + D-fructose-1,6-bisphosphate | cytosol | 2.7.1.11 | - | -
UTP:Sedoheptulose 7-phosphate 1-phosphotransferase | UTP + Sedoheptulose7-phosphate => UDP + Sedoheptulose 1,7-bisphosphate | cytosol | 2.7.1.11 | - | -
UDP-N-acetylglucosamine diphosphorylase | UTP + N-Acetyl-D-glucosamine1-phosphate <=> PPi + UDP-N-acetyl-D-galactosamine | cytosol | 2.7.7.23 | - | -
UDP-N-acetyl-D-galactosamine pyrophosphohydrolase (periplasm) | H2O + UDP-N-acetyl-D-galactosamine => UMP + N-Acetyl-D-galactosamine 1-phosphate | cytosol | 3.6.1.45 | - | -
UDPMurAc(oyl-L-Ala-D-gamma-Glu-L-Lys-D-Ala-D-Ala):undecaprenyl- | Undecaprenylphosphate + UDP-N-acetylmuramoyl-L-alanyl-D-glutamyl-L-lysyl-D-alanyl-D-alanine <=> UMP + N-acetylmuramoyl-L-alanyl-D-glutamyl-L-lysyl-D-alanyl-D-alanine-diphosphoundecaprenol | cytosol | 2.7.8.13 | - | -
UDP-N-acetylglucosamine-N-acetylmuramyl-(pentapeptide)pyrophosphoryl-undecaprenol N-acetylglucosamine transferase | UDP-N-acetylglucosamine + N-acetylmuramoyl-L-alanyl-D-glutamyl-L-lysyl-D-alanyl-D-alanine-diphosphoundecaprenol <=> UDP + Undecaprenyl-diphospho-N-acetylmuramoyl-(N-acetylglucosamine)-L-alanyl-D-glutamyl-L-lysyl-D-alanyl-D-alanine | cytosol | 2.4.1.227 | - | -
Undecaprenyl-diphospho-N-acetylmuramoyl-(N-acetylglucosamine)- | ATP + NH3 + Undecaprenyl-diphospho-N-acetylmuramoyl-(N-acetylglucosamine)-L-alanyl-D-glutamyl-L-lysyl-D-alanyl-D-alanine => ADP + Phosphate + H+ + Undecaprenyl-diphospho-N-acetylmuramoyl-(N-acetylglucosamine)-L-alanyl-D-glutaminyl-L-lysyl-D-alanyl-D-alanine | cytosol | 6.3.1.2 | - | -
N-acetyl-D-galactosamine 1-phosphatase (periplasm) | H2O + N-Acetyl-D-galactosamine 1-phosphate => Phosphate + H+ + N-Acetyl-D-chondrosamine | cytosol | 3.1.3.10 | - | -
phosphopantothenate-cysteine ligase | CTP + L-Cysteine + 4-phosphopantothenate => Phosphate + H+ + CDP + (R)-4'-Phosphopantothenoyl-L-cysteine | cytosol | 6.3.2.5 | - | -
ATP:D-fructose 6-phosphotransferase | ATP + D-Fructose => ADP + D-fructose-6-phosphate | cytosol | 2.7.1.1, 2.7.1.4 | - | -
Pyrophosphate:D-fructose-6-phosphate 1-phosphotransferase | PPi + D-fructose-6-phosphate => Phosphate + H+ + D-fructose-1,6-bisphosphate | cytosol | 2.7.1.90 | - | -
CTP:D-fructose-6-phosphate 1-phosphotransferase | CTP + D-fructose-6-phosphate => CDP + D-fructose-1,6-bisphosphate | cytosol | 2.7.1.11 | - | -
ITP:D-fructose-6-phosphate 1-phosphotransferase | ITP + D-fructose-6-phosphate => IDP + D-fructose-1,6-bisphosphate | cytosol | 2.7.1.11 | - | -
D-Glucose-6-phosphate ketol-isomerase | D-glucose-6-phosphate <=> D-fructose-6-phosphate | cytosol | 5.3.1.9 | - | -
Glycerophosphodiester glycerophosphohydrolase | H2O + Glycerophosphodiester => Alcohol + Glycerol-3-phosphate | cytosol | 3.1.4.46 | - | -
thiol-containing-reductant:hydroperoxide oxidoreductase | H2O + Alcohol + R-S-S-R => 2 RSH + ROOH | cytosol | 1.11.1.15 | - | -
thiol-containing-reductant:hydroperoxide oxidoreductase | 2 RSH + ROOH <=> H2O + ROH + R-S-S-R | cytosol | 1.11.1.15 | - | -
G3POA_BS | Glycerol-3-phosphate + 0.1 Palmitoyl-CoA + 0.03 strcoa + 0.03 Myristoyl-CoA + 0.07 fa11coa + 0.17 fa12coa + 0.01 fa1coa + 0.2 fa3coa + 0.34 fa4coa + 0.05 fa6coa <=> CoA + 0.01 1ag3p_BS | cytosol | 2.3.1.15 | - | -
glycerol-3-phosphate O-acyltransferase | Glycerol-3-phosphate + 0.1 Palmitoyl-CoA + 0.03 strcoa + 0.03 Myristoyl-CoA + 0.07 Iso-C17:0 CoA + 0.17 Anteiso-C17:0 CoA + 0.01 Iso-C14:0 CoA + 0.2 Iso-C15:0 CoA + 0.34 Anteiso-C15:0 CoA + 0.05 Iso-C16:0 CoA <=> CoA + 0.01 1ag3p_BS | cytosol | 2.3.1.15 | - | -
glycerol-3-phosphate acyltransferase (C12:0) | Glycerol-3-phosphate + Dodecanoyl-ACP => ACP + 1-dodecanoyl-sn-glycerol 3-phosphate | cytosol | 2.3.1.15 | - | -
1-tetradec-7-enoyl-sn-glycerol 3-phosphate O-acyltransferase (n-C14:1) | Tetradecenoyl-ACP + 1-tetradec-7-enoyl-sn-glycerol 3-phosphate <=> ACP + 1,2-ditetradec-7-enoyl-sn-glycerol 3-phosphate | cytosol | 2.3.1.51 | - | -
1-octadec-7-enoyl-sn-glycerol 3-phosphate O-acyltransferase (n-C18:1) | Octadecenoyl-ACP + 1-octadec-11-enoyl-sn-glycerol 3-phosphate <=> ACP + 1,2-dioctadec-11-enoyl-sn-glycerol 3-phosphate | cytosol | 2.3.1.51 | - | -
glycerol-3-phosphate acyltransferase (C14:1) | Glycerol-3-phosphate + Tetradecenoyl-ACP <=> ACP + 1-tetradec-7-enoyl-sn-glycerol 3-phosphate | cytosol | 2.3.1.15 | - | -
glycerol-3-phosphate acyltransferase (C18:1) | Glycerol-3-phosphate + Octadecenoyl-ACP <=> ACP + 1-octadec-11-enoyl-sn-glycerol 3-phosphate | cytosol | 2.3.1.15 | - | -
Lysophospholipase L1 (2-acylglycerophosphotidate, n-C18:1) (periplasm) | H2O + 1-octadec-11-enoyl-sn-glycerol 3-phosphate => H+ + Glycerol-3-phosphate + octadecenoate | cytosol | 3.1.1.5 | - | -
glycerol-3-phosphate acyltransferase (C14:0) | Glycerol-3-phosphate + Myristoyl-ACP => ACP + 1-tetradecanoyl-sn-glycerol 3-phosphate | cytosol | 2.3.1.15 | - | -
1-tetradecanoyl-sn-glycerol 3-phosphate O-acyltransferase (n-C14:0) | Myristoyl-ACP + 1-tetradecanoyl-sn-glycerol 3-phosphate => ACP + 1,2-ditetradecanoyl-sn-glycerol 3-phosphate | cytosol | 2.3.1.51 | - | -
CDP-diacylglycerol synthetase (n-C14:0) | CTP + 1,2-ditetradecanoyl-sn-glycerol 3-phosphate <=> PPi + CDP-1,2-ditetradecanoylglycerol | cytosol | 2.7.7.41 | - | -
Phosphatidylglycerol synthase (n-C14:0) | Glycerol-3-phosphate + CDP-1,2-ditetradecanoylglycerol <=> CMP + Phosphatidylglycerophosphate ditetradecanoyl | cytosol | 2.7.8.5 | - | -
Lysophospholipase L1 (2-acylglycerophosphotidate, n-C14:0) (periplasm) | H2O + 1-tetradecanoyl-sn-glycerol 3-phosphate => H+ + Glycerol-3-phosphate + Myristic acid | cytosol | 3.1.1.5 | - | -
glycerol-3-phosphate acyltransferase (C16:0) | Glycerol-3-phosphate + Palmitoyl-ACP => ACP + 1-hexadecanoyl-sn-glycerol 3-phosphate | cytosol | 2.3.1.15 | - | -
1-hexadecanoyl-sn-glycerol 3-phosphate O-acyltransferase (n-C16:0) | Palmitoyl-ACP + 1-hexadecanoyl-sn-glycerol 3-phosphate => ACP + 1,2-dihexadecanoyl-sn-glycerol 3-phosphate | cytosol | 2.3.1.51 | - | -
CDP-diacylglycerol synthetase (n-C16:0) | CTP + 1,2-dihexadecanoyl-sn-glycerol 3-phosphate <=> PPi + CDP-1,2-dihexadecanoylglycerol | cytosol | 2.7.7.41 | - | -
Phosphatidylglycerol synthase (n-C16:0) | Glycerol-3-phosphate + CDP-1,2-dihexadecanoylglycerol => CMP + Phosphatidylglycerophosphate dihexadecanoyl | cytosol | 2.7.8.5 | - | -
Lysophospholipase L1 (2-acylglycerophosphotidate, n-C16:0) (periplasm) | H2O + 1-hexadecanoyl-sn-glycerol 3-phosphate => H+ + Glycerol-3-phosphate + Palmitate | cytosol | 3.1.1.5 | - | -
glycerol-3-phosphate acyltransferase (C16:1) | Glycerol-3-phosphate + Hexadecenoyl-ACP => ACP + 1-hexadec-9-enoyl-sn-glycerol 3-phosphate | cytosol | 2.3.1.15 | - | -
1-hexadec-7-enoyl-sn-glycerol 3-phosphate O-acyltransferase (n-C16:1) | Hexadecenoyl-ACP + 1-hexadec-9-enoyl-sn-glycerol 3-phosphate => ACP + 1,2-dihexadec-9-enoyl-sn-glycerol 3-phosphate | cytosol | 2.3.1.51 | - | -
CDP-diacylglycerol synthetase (n-C16:1) | CTP + 1,2-dihexadec-9-enoyl-sn-glycerol 3-phosphate <=> PPi + CDP-1,2-dihexadec-9-enoylglycerol | cytosol | 2.7.7.41 | - | -
Phosphatidylglycerol synthase (n-C16:1) | Glycerol-3-phosphate + CDP-1,2-dihexadec-9-enoylglycerol <=> CMP + Phosphatidylglycerophosphate dihexadec-9-enoyl | cytosol | 2.7.8.5 | - | -
Lysophospholipase L1 (2-acylglycerophosphotidate, n-C16:1) (periplasm) | H2O + 1-hexadec-9-enoyl-sn-glycerol 3-phosphate => H+ + Glycerol-3-phosphate + hexadecenoate | cytosol | 3.1.1.5 | - | -
glycerol-3-phosphate acyltransferase (C18:0) | Glycerol-3-phosphate + Octadecanoyl-ACP => ACP + 1-octadecanoyl-sn-glycerol 3-phosphate | cytosol | 2.3.1.15 | - | -
1-octadecanoyl-sn-glycerol 3-phosphate O-acyltransferase (n-C18:0) | Octadecanoyl-ACP + 1-octadecanoyl-sn-glycerol 3-phosphate => ACP + 1,2-dioctadecanoyl-sn-glycerol 3-phosphate | cytosol | 2.3.1.51 | - | -
CDP-diacylglycerol synthetase (n-C18:0) | CTP + 1,2-dioctadecanoyl-sn-glycerol 3-phosphate <=> PPi + CDP-1,2-dioctadecanoylglycerol | cytosol | 2.7.7.41 | - | -
Phosphatidylglycerol synthase (n-C18:0) | Glycerol-3-phosphate + CDP-1,2-dioctadecanoylglycerol <=> CMP + Phosphatidylglycerophosphate dioctadecanoyl | cytosol | 2.7.8.5 | - | -
Lysophospholipase L1 (2-acylglycerophosphotidate, n-C18:0) (periplasm) | H2O + 1-octadecanoyl-sn-glycerol 3-phosphate => H+ + Glycerol-3-phosphate + ocdca | cytosol | 3.1.1.5 | - | -
Phosphatidylglycerol synthase (n-C12:0) | Glycerol-3-phosphate + CDP-1,2-didodecanoylglycerol <=> CMP + Phosphatidylglycerophosphate didodecanoyl | cytosol | 2.7.8.5 | - | -
Phosphatidylglycerol synthase (n-C14:1) | Glycerol-3-phosphate + CDP-1,2-ditetradec-7-enoylglycerol <=> CMP + Phosphatidylglycerophosphate ditetradec-7-enoyl | cytosol | 2.7.8.5 | - | -
Phosphatidylglycerol synthase (n-C18:1) | Glycerol-3-phosphate + CDP-1,2-dioctadec-11-enoylglycerol <=> CMP + Phosphatidylglycerophosphate dioctadec-11-enoyl | cytosol | 2.7.8.5 | - | -
palmitoyl-glycerol-3-phosphate O-acyltransferase | Glycerol-3-phosphate + Palmitoyl-CoA => CoA + 1-hexadecanoyl-sn-glycerol 3-phosphate | cytosol | 2.3.1.15 | - | -
palmitoyl-1-acylglycerol-3-phosphate O-acyltransferase | Palmitoyl-CoA + 1-hexadecanoyl-sn-glycerol 3-phosphate => CoA + 1,2-dihexadecanoyl-sn-glycerol 3-phosphate | cytosol | 2.3.1.51 | - | -
myristoyl-glycerol-3-phosphate O-acyltransferase | Glycerol-3-phosphate + Myristoyl-CoA => CoA + 1-tetradecanoyl-sn-glycerol 3-phosphate | cytosol | 2.3.1.15 | - | -
myristoyl-1-acylglycerol-3-phosphate O-acyltransferase | Myristoyl-CoA + 1-tetradecanoyl-sn-glycerol 3-phosphate => CoA + 1,2-ditetradecanoyl-sn-glycerol 3-phosphate | cytosol | 2.3.1.51 | - | -
isoheptadecanoyl-glycerol-3-phosphate O-acyltransferase | Glycerol-3-phosphate + fa11coa => CoA + 1-isoheptadecanoyl-sn-glycerol 3-phosphate | cytosol | 2.3.1.15 | - | -
isoheptadecanoyl-1-acylglycerol-3-phosphate O-acyltransferase | fa11coa + 1-isoheptadecanoyl-sn-glycerol 3-phosphate => CoA + 1,2-diisoheptadecanoyl-sn-glycerol 3-phosphate | cytosol | 2.3.1.51 | - | -
isoheptadecanoyl-phosphatidate cytidylyltransferase | CTP + 1,2-diisoheptadecanoyl-sn-glycerol 3-phosphate <=> PPi + CDP-1,2-diisoheptadecanoylglycerol | cytosol | 2.7.7.41 | - | -
isoheptadecanoyl-CDPdiacylglycerol:sn-glycerol-3-phosphate 3-phosphatidyltransferase | Glycerol-3-phosphate + CDP-1,2-diisoheptadecanoylglycerol => CMP + Diisoheptadecanoylphosphatidylglycerophosphate | cytosol | 2.7.8.5 | - | -
anteisoheptadecanoyl-glycerol-3-phosphate O-acyltransferase | Glycerol-3-phosphate + fa12coa => CoA + 1-anteisoheptadecanoyl-sn-glycerol 3-phosphate | cytosol | 2.3.1.15 | - | -
anteisoheptadecanoyl-1-acylglycerol-3-phosphate O-acyltransferase | fa12coa + 1-anteisoheptadecanoyl-sn-glycerol 3-phosphate => CoA + 1,2-dianteisoheptadecanoyl-sn-glycerol 3-phosphate | cytosol | 2.3.1.51 | - | -
anteisoheptadecanoyl-phosphatidate cytidylyltransferase | CTP + 1,2-dianteisoheptadecanoyl-sn-glycerol 3-phosphate <=> PPi + CDP-1,2-dianteisoheptadecanoylglycerol | cytosol | 2.7.7.41 | - | -
anteisoheptadecanoyl-CDPdiacylglycerol:sn-glycerol-3-phosphate 3-phosphatidyltransferase | Glycerol-3-phosphate + CDP-1,2-dianteisoheptadecanoylglycerol => CMP + Dianteisoheptadecanoylphosphatidylglycerophosphate | cytosol | 2.7.8.5 | - | -
isotetradecanoyl-glycerol-3-phosphate O-acyltransferase | Glycerol-3-phosphate + fa1coa => CoA + 1-isotetradecanoyl-sn-glycerol 3-phosphate | cytosol | 2.3.1.15 | - | -
isotetradecanoyl-1-acylglycerol-3-phosphate O-acyltransferase | fa1coa + 1-isotetradecanoyl-sn-glycerol 3-phosphate => CoA + 1,2-diisotetradecanoyl-sn-glycerol 3-phosphate | cytosol | 2.3.1.51 | - | -
isotetradecanoyl-phosphatidate cytidylyltransferase | CTP + 1,2-diisotetradecanoyl-sn-glycerol 3-phosphate <=> PPi + CDP-1,2-diisotetradecanoylglycerol | cytosol | 2.7.7.41 | - | -
isotetradecanoyl-CDPdiacylglycerol:sn-glycerol-3-phosphate 3-phosphatidyltransferase | Glycerol-3-phosphate + CDP-1,2-diisotetradecanoylglycerol => CMP + Diisotetradecanoylphosphatidylglycerophosphate | cytosol | 2.7.8.5 | - | -
isopentadecanoyl-glycerol-3-phosphate O-acyltransferase | Glycerol-3-phosphate + fa3coa => CoA + 1-isopentadecanoyl-sn-glycerol 3-phosphate | cytosol | 2.3.1.15 | - | -
isopentadecanoyl-1-acylglycerol-3-phosphate O-acyltransferase | fa3coa + 1-isopentadecanoyl-sn-glycerol 3-phosphate => CoA + 1,2-diisopentadecanoyl-sn-glycerol 3-phosphate | cytosol | 2.3.1.51 | - | -
isopentadecanoyl-phosphatidate cytidylyltransferase | CTP + 1,2-diisopentadecanoyl-sn-glycerol 3-phosphate <=> PPi + CDP-1,2-diisopentadecanoylglycerol | cytosol | 2.7.7.41 | - | -
isopentadecanoyl-CDPdiacylglycerol:sn-glycerol-3-phosphate 3-phosphatidyltransferase | Glycerol-3-phosphate + CDP-1,2-diisopentadecanoylglycerol => CMP + Diisopentadecanoylphosphatidylglycerophosphate | cytosol | 2.7.8.5 | - | -
anteisopentadecanoyl-glycerol-3-phosphate O-acyltransferase | Glycerol-3-phosphate + fa4coa => CoA + 1-anteisopentadecanoyl-sn-glycerol 3-phosphate | cytosol | 2.3.1.15 | - | -
anteisopentadecanoyl-1-acylglycerol-3-phosphate O-acyltransferase | fa4coa + 1-anteisopentadecanoyl-sn-glycerol 3-phosphate => CoA + 1,2-dianteisopentadecanoyl-sn-glycerol 3-phosphate | cytosol | 2.3.1.51 | - | -
anteisopentadecanoyl-phosphatidate cytidylyltransferase | CTP + 1,2-dianteisopentadecanoyl-sn-glycerol 3-phosphate <=> PPi + CDP-1,2-dianteisopentadecanoylglycerol | cytosol | 2.7.7.41 | - | -
anteisopentadecanoyl-CDPdiacylglycerol:sn-glycerol-3-phosphate 3-phosphatidyltransferase | Glycerol-3-phosphate + CDP-1,2-dianteisopentadecanoylglycerol => CMP + Dianteisopentadecanoylphosphatidylglycerophosphate | cytosol | 2.7.8.5 | - | -
isohexadecanoyl-glycerol-3-phosphate O-acyltransferase | Glycerol-3-phosphate + fa6coa => CoA + 1-isohexadecanoyl-sn-glycerol 3-phosphate | cytosol | 2.3.1.15 | - | -
isohexadecanoyl-1-acylglycerol-3-phosphate O-acyltransferase | fa6coa + 1-isohexadecanoyl-sn-glycerol 3-phosphate => CoA + 1,2-diisohexadecanoyl-sn-glycerol 3-phosphate | cytosol | 2.3.1.51 | - | -
isohexadecanoyl-phosphatidate cytidylyltransferase | CTP + 1,2-diisohexadecanoyl-sn-glycerol 3-phosphate <=> PPi + CDP-1,2-diisohexadecanoylglycerol | cytosol | 2.7.7.41 | - | -
isohexadecanoyl-CDPdiacylglycerol:sn-glycerol-3-phosphate 3-phosphatidyltransferase | Glycerol-3-phosphate + CDP-1,2-diisohexadecanoylglycerol => CMP + Diisohexadecanoylphosphatidylglycerophosphate | cytosol | 2.7.8.5 | - | -
fatty-acid-CoA ligase (octadecanoate transport via vectoral Co-A coupling) | ATP + CoA + H+ + ocdca => PPi + AMP + strcoa | cytosol | 6.2.1.3 | - | -
stearoyl-1-acylglycerol-3-phosphate O-acyltransferase | strcoa + 1-octadecanoyl-sn-glycerol 3-phosphate => CoA + 1,2-dioctadecanoyl-sn-glycerol 3-phosphate | cytosol | 2.3.1.51 | - | -
fatty-acid-CoA ligase (hexadecenoate transport via vectoral Co-A coupling) | ATP + CoA + H+ + hexadecenoate => PPi + AMP + Hexadecenoyl-CoA | cytosol | 6.2.1.3 | - | -
fatty-acid-CoA ligase (octadecenoate transport via vectoral Co-A coupling) | ATP + CoA + H+ + octadecenoate => PPi + AMP + Octadecenoyl-CoA | cytosol | 6.2.1.3 | - | -
Lysophospholipase L1 (2-acylglycerophosphotidate, n-C14:1) (periplasm) | H2O + 1-tetradec-7-enoyl-sn-glycerol 3-phosphate => H+ + Glycerol-3-phosphate + tetradecenoate | cytosol | 3.1.1.5 | - | -
fatty-acid-CoA ligase (tetradecenoate transport via vectoral Co-A coupling) | ATP + CoA + H+ + tetradecenoate => PPi + AMP + Tetradecenoyl-CoA | cytosol | 6.2.1.3 | - | -
CDP-diacylglycerol synthetase (n-C18:1) | CTP + 1,2-dioctadec-11-enoyl-sn-glycerol 3-phosphate <=> PPi + CDP-1,2-dioctadec-11-enoylglycerol | cytosol | 2.7.7.41 | - | -
CDP-diacylglycerol synthetase (n-C14:1) | CTP + 1,2-ditetradec-7-enoyl-sn-glycerol 3-phosphate <=> PPi + CDP-1,2-ditetradec-7-enoylglycerol | cytosol | 2.7.7.41 | - | -
1-tetradecanoyl-sn-glycerol 3-phosphate O-acyltransferase (n-C12:0) | Dodecanoyl-ACP + 1-dodecanoyl-sn-glycerol 3-phosphate => ACP + 1,2-didodecanoyl-sn-glycerol 3-phosphate | cytosol | 2.3.1.51 | - | -
CDP-diacylglycerol synthetase (n-C12:0) | CTP + 1,2-didodecanoyl-sn-glycerol 3-phosphate <=> PPi + CDP-1,2-didodecanoylglycerol | cytosol | 2.7.7.41 | - | -
Lysophospholipase L1 (2-acylglycerophosphotidate, n-C12:0) (periplasm) | H2O + 1-dodecanoyl-sn-glycerol 3-phosphate => H+ + Glycerol-3-phosphate + ddca | cytosol | 3.1.1.5 | - | -
fatty-acid-CoA ligase (dodecanoate transport via vectoral Co-A coupling) | ATP + CoA + H+ + ddca => PPi + AMP + Lauroyl-CoA | cytosol | 6.2.1.3 | - | -
Glycerone phosphate phosphohydrolase (alkaline optimum) | H2O + Glycerone-phosphate => Phosphate + H+ + Glycerone | cytosol | 3.1.3.1 | - | -
2-Methylpropanoyl-CoA CoA-carbonylmutase | Isobutyryl-CoA <=> Butyryl-CoA | cytosol | 5.4.99.13 | - | -
sn-Glycero-3-phospho-1-inositol glycerophosphohydrolase | H2O + sn-glycero-3-Phospho-1-inositol => Glycerol-3-phosphate + L-Inositol | cytosol | 3.1.4.44, 3.1.4.46 | - | -
Phenol sulfate sulfohydrolase | H2O + Arylsulfate => Sulfate + H+ + Phenol | cytosol | 3.1.6.1 | - | -
S-(5-deoxy-D-ribos-5-yl)-L-homocysteine homocysteine-lyase | H2O + S-Ribosylhomocysteine => D-Ribose + Homocysteine | cytosol | 4.4.1.21 | - | -
citrate hydro-lyase | Citrate <=> Isocitrate | cytosol | 4.2.1.3 | - | -
butanoate:NAD+ delta2-oxidoreductase | NADH + H+ + 2-Butenoate => NAD + Butyrate | cytosol | 1.3.1.31 | - | -
CTP:Sedoheptulose 7-phosphate 1-phosphotransferase | CTP + Sedoheptulose7-phosphate => CDP + Sedoheptulose 1,7-bisphosphate | cytosol | 2.7.1.11 | - | -
ITP:Sedoheptulose 7-phosphate 1-phosphotransferase | ITP + Sedoheptulose7-phosphate => IDP + Sedoheptulose 1,7-bisphosphate | cytosol | 2.7.1.11 | - | -
Pyrimidine-5'-nucleotide phosphoribo(deoxyribo)hydrolase | H2O + Pyrimidine 5'-nucleotide => 3 H+ + ribose-5-phosphate + Pyrimidine | cytosol | 3.2.2.10 | - | -
D-Sedoheptulose-7-phosphate:thiamin diphosphate | TPP + Sedoheptulose7-phosphate <=> ribose-5-phosphate + 2-(1,2-Dihydroxyethyl)-TPP | cytosol | 2.2.1.1 | - | -
D-xylulose-5-phosphate:thiamin diphosphate | TPP + D-Xylulose5-phosphate <=> Glyceraldehyde3-phosphate + 2-(1,2-Dihydroxyethyl)-TPP | cytosol | 2.2.1.1, 2.2.1.3 | - | -
NTP phosphohydrolase | H2O + NTP => Phosphate + H+ + NDP | cytosol | 3.6.1.15 | - | -
Purine nucleoside:orthophosphate ribosyltransferase | Phosphate + H+ + Nebularine <=> Purine + Ribose 1-phosphate | cytosol | 2.4.2.1 | - | -
Shikimate:NADP+ 5-oxidoreductase | NADPH + H+ + 5-Dehydroshikimate => NADP + Shikimate | cytosol | 1.1.1.25 | - | -
CTP:N-acylneuraminate cytidylyltransferase | CTP + N-Acylneuraminate => PPi + CMP-N-acylneuraminate | cytosol | 2.7.7.43 | - | -
2-Acyl-sn-glycero-3-phosphocholine acylhydrolase | H2O + 3-Lysolecithin => Carboxylic acid + H+ + Glycerophosphocholine | cytosol | 3.1.1.5 | - | -
(R)-10-Hydroxystearate 10-hydro-lyase | H2O + Oleate => (R)-10-Hydroxystearate | cytosol | 4.2.1.53 | - | -
dTDPglucose 4-epimerase | dTDPglucose <=> dTDP-galactose | cytosol | 5.1.3.2 | - | -
3'-Ribonucleotide phosphohydrolase | H2O + 3'-Ribonucleotide => Phosphate + H+ + Ribonucleoside | cytosol | 3.1.3.6 | - | -
1-Palmitoylglycerol-3-phosphate:NADP+ oxidoreductase | NADPH + H+ + Palmitoylglycerone phosphate => NADP + 1-Palmitoylglycerol 3-phosphate | cytosol | 1.1.1.101 | - | -
Nucleoside-2',3'-cyclic-phosphate 3'-nucleotidohydrolase | H2O + 2',3'-Cyclic nucleotide => Nucleoside 3'-phosphate | cytosol | 3.1.4.16 | - | -
beta-D-Galactosyl-1,4-beta-D-glucosylceramide | H2O + GA2 => N-Acetyl-D-chondrosamine + LacCer | cytosol | 3.2.1.52 | - | -
Hydrogen selenide:NADP+ oxidoreductase | 4 NADPH + 2 H+ + Selenite => 3 H2O + 4 NADP + Selenide | cytosol | 1.8.1.2 | - | -
L-Glutaminyl-peptide gamma-gluramyltransferase (cyclizing) | H+ + L-Glutaminyl-peptide => NH3 + 5-Oxoprolyl-peptide | cytosol | 2.3.2.5 | - | -
N-Acetylmuramoyl-Ala amidohydrolase | H2O + N-Acetylmuramoyl-Ala <=> L-Alanine + N-Acetyl-D-muramoate | cytosol | 3.5.1.28 | - | -
N-Acetylmuramoyl-Ala amidohydrolase | H2O + N-Acetylmuramoyl-Ala <=> L-Alanine + N-Acetylmuramate | cytosol | 3.5.1.28 | - | -
Trihexosylceramide N-acetylhexosaminohydrolase | H2O + Globoside => N-Acetyl-D-chondrosamine + Trihexosylceramide | cytosol | 3.2.1.52 | - | -
3-Phospho-D-erythronate hydro-lyase | 3-Phospho-D-erythronate <=> H2O + Phosphoenol-4-deoxy-3-tetrulosonate | cytosol | 4.2.1.11 | - | -
(S)-4-Amino-5-oxopentanoate:NADP+ 5-oxidoreductase | NADP + Phosphate + L-Glutamate1-semialdehyde <=> NADPH + L-Glutamyl 1-phosphate | cytosol | 1.2.1.41 | - | -
Glycodeoxycholate amidohydrolase | H2O + Glycodeoxycholate <=> Glycine + Deoxycholate | cytosol | 3.5.1.24 | - | -
Taurodeoxycholate amidohydrolase | H2O + Taurodeoxycholate <=> Taurine + Deoxycholate | cytosol | 3.5.1.24 | - | -
1-(1-Alkenyl)-sn-glycero-3-phosphocholine acylhydrolase | H2O + 1-Alkenylglycerophosphocholine => H+ + Glycerophosphocholine + Alkenate | cytosol | 3.1.1.5 | - | -
UDPgalactose:beta-D-galactosyl-1,4-N-acetyl-D-glucosamine | UDP-galactose + N-Acetyllactosamine <=> UDP + alpha-D-Galactosyl-1,3-beta-D-galactosyl-1,4-N-acetyl-D-glucosamine | cytosol | 2.4.1.87 | - | -
UDPgalactose:beta-D-galactosyl-beta-1,4-N-acetyl-D-glucosaminyl- | UDP-galactose + beta-D-Galactosyl-beta-1,4-N-acetyl-D-glucosaminylglycopeptide <=> UDP + alpha-D-Galactosyl-1,3-D-galactosylbeta-1,4-N-acetyglucosaminyl- glycopeptide | cytosol | 2.4.1.87 | - | -
ATP:L-methione S-adenosyltransferase | H2O + ATP + Selenomethionine <=> Phosphate + PPi + Se-Adenosylselenomethionine | cytosol | 2.5.1.6 | - | -
rxn03282 | NAD + 5beta-Cholestane-3alpha,7alpha,26-triol <=> NADH + H+ + 3alpha,7alpha-Dihydroxy-5beta-cholestan-26-al | cytosol | 1.1.1.1 | - | -
Undecaprenyl-diphospho-N-acetylmuramoyl-(N-acetylglucosamine)- | ATP + NH3 + Undecaprenyl-diphospho-N-acetylmuramoyl--N-acetylglucosamine-L-ala-D-glu-meso-2-6-diaminopimeloyl-D-ala-D-ala => ADP + Phosphate + H+ + Undecaprenyl-diphospho-N-acetylmuramoyl-(N-acetylglucosamine)-L-alanyl-D-glutaminyl-meso-2,6-diaminopimeloyl-D-alanyl-D-alanine | cytosol | 6.3.1.2 | - | -
rxn03548 | trans-3-Chloro-2-propene-1-ol => 2 H+ + 3-Chloroallyl aldehyde | cytosol | 1.1.1.1 | - | -
rxn03549 | cis-3-Chloro-2-propene-1-ol => 2 H+ + 3-Chloroallyl aldehyde | cytosol | 1.1.1.1 | - | -
trans-hexaprenyltranstransferase | Isopentenyldiphosphate + all-trans-Hexaprenyl diphosphate => PPi + all-trans-Heptaprenyl diphosphate | cytosol | 2.5.1.30 | - | -
(R)-2-Hydroxyacid:NADP+ oxidoreductase | NADP + (S)-3-Sulfolactate <=> NADPH + H+ + 3-Sulfopyruvate | cytosol | 1.1.1.272 | - | -
nitric oxide, NAD(P)H2:oxygen oxidoreductase | NADH + 2 O2 + 2 NO => NAD + H+ + 2 Nitrate | cytosol | 1.14.12.17 | - | -
nitric oxide, NADPH2:oxygen oxidoreductase | NADPH + 2 O2 + 2 NO => NADP + H+ + 2 Nitrate | cytosol | 1.14.12.17 | - | -